One subsystem of Gut microbiome atlas model msp_0699, a genome-scale metabolic model of unclassified Clostridiales 4 (metagenomic species pangenome msp_0699): 9 reactions.
The model file names no subsystems; reactions are grouped by the subsystem or pathway that their identifiers have in BiGG, VMH, KEGG or MetaCyc, so a group may be only a fragment of its pathway.

- ATP + NAD -> NADP + ADP in the cytosol. ATP:NAD+ 2'-phosphotransferase (EC 2.7.1.23), no gene assigned.
- ATP + Nicotinamide ribonucleotide <-> NAD + PPi in the cytosol. ATP:nicotinamide-nucleotide adenylyltransferase (EC 2.7.7.1, 2.7.7.18), no gene assigned.
- O2 + L-Aspartate -> H2O2 + H+ + Iminoaspartate in the cytosol. L-aspartate oxidase (EC 1.4.3.16), no gene assigned.
- Phosphate + N-Ribosylnicotinamide <-> Nicotinamide + Ribose 1-phosphate in the cytosol. N-Ribosylnicotinamide:orthophosphate ribosyltransferase (EC 2.4.2.1), no gene assigned.
- Phosphate + Nicotinate D-ribonucleoside <-> Niacin + Ribose 1-phosphate in the cytosol. Nicotinate D-ribonucleoside:orthophosphate ribosyltransferase (EC 2.4.2.1), no gene assigned.
- PPi + Nicotinate ribonucleotide <-> H+ + PRPP + Niacin in the cytosol. Nicotinate D-ribonucleotide:pyrophosphate phosphoribosyltransferase (EC 2.4.2.11), no gene assigned.
- H2O + Nicotinamide ribonucleotide -> NH3 + Nicotinate ribonucleotide in the cytosol. Nicotinamide-D-ribonucleotide amidohydrolase (EC 3.5.1.42), no gene assigned.
- ATP + Nicotinate ribonucleotide <-> PPi + Deamido-NAD in the cytosol. ATP:nicotinamide-nucleotide adenylyltransferase (EC 2.7.7.1, 2.7.7.18), no gene assigned.
- H2O + ATP + L-Glutamine + Deamido-NAD -> NAD + PPi + AMP + L-Glutamate in the cytosol. Deamido-NAD+:L-glutamine amido-ligase (AMP-forming) (EC 6.3.5.1), no gene assigned.

Subsystem: Nicotinate and nicotinamide metabolism